One subsystem of EMBL GEMs Marininema mesophilum DSM 45610, a genome-scale metabolic model of Marininema mesophilum DSM 45610: 6 reactions and 7 genes.
The model file names no subsystems; reactions are grouped by the subsystem or pathway that their identifiers have in BiGG, VMH, KEGG or MetaCyc, so a group may be only a fragment of its pathway.

1. Arabinose reductase, EC 1.1.1.2, 1.1.1.21
   L-Arabinose + H+ + NADPH <-> NADP+ + L Arabinitol  (cytosol)
   Genes: WP_091740589.1

2. FORAMD, EC 3.5.1.49
   H2O + Formamide -> Formate + Ammonium  (cytosol)

3. Glyoxalate carboligase, EC 4.1.1.47
   2 Glyoxylate + H+ -> CO2 + 2 Hydroxy 3 oxopropanoate  (cytosol)
   Genes: WP_091735771.1

4. 2 hydroxy 3 oxopropionate reductase  NAD, EC 1.1.1, 1.1.1.60
   (R)-Glycerate + NAD+ <-> H+ + NADH + 2 Hydroxy 3 oxopropanoate  (cytosol)
   Genes: WP_091741977.1

5. Gluconokinase, EC 2.7.1.12
   ATP + D Gluconate -> 6-Phospho-D-gluconate + ADP + H+  (cytosol)
   Genes: WP_091735562.1

6. Succinate dehydrogenase
   FADH2 [cytosol] + 2 H+ [extracellular space] + Menaquinone 7 [cytosol] -> FAD [cytosol] + 2 H+ [cytosol] + Menaquinol 7 [cytosol]
   Genes: WP_091735499.1 and WP_091735501.1 and WP_091735504.1

Subsystem: Carbohydrates and related molecules